One subsystem of Gut microbiome atlas model msp_1527, a genome-scale metabolic model of unclassified Lachnospiraceae (metagenomic species pangenome msp_1527): 3 reactions.
The model file names no subsystems; reactions are grouped by the subsystem or pathway that their identifiers have in BiGG, VMH, KEGG or MetaCyc, so a group may be only a fragment of its pathway.

1. 2-Hydroxybutyrate:NAD+ oxidoreductase, EC 1.1.1.27
   NADH + H+ + 2-Oxobutyrate -> NAD + 2-Hydroxybutyrate  (cytosol)

2. Glycerone-phosphate phospho-lyase, EC 4.2.3.3
   Glycerone-phosphate -> Phosphate + H+ + 2-Oxopropanal  (cytosol)

3. Acetyl-CoA:formate C-acetyltransferase, EC 2.3.1.54
   CoA + 2-Oxobutyrate -> Formate + Propionyl-CoA  (cytosol)

Subsystem: Propanoate metabolism